# Predicted complex C1QTNF3-COL21A1-COLGALT1-LAIR2 and others
Organism: Homo sapiens
Complex Portal accession: CPX-24523

Components:
- PLOD3 (Multifunctional procollagen lysine hydroxylase and glycosyltransferase LH3, UniProt O60568)
- LAIR2 (Leukocyte-associated immunoglobulin-like receptor 2, UniProt Q6ISS4)
- COLGALT1 (Procollagen galactosyltransferase 1, UniProt Q8NBJ5)
- RITA1 (RBPJ-interacting and tubulin-associated protein 1, UniProt Q96K30)
- COL21A1 (Collagen alpha-1(XXI) chain, UniProt Q96P44)
- C1QTNF3 (Complement C1q tumor necrosis factor-related protein 3, UniProt Q9BXJ4)

hu.MAP: huMAP3_07512.1
Evidence: machine learning method evidence used in automatic assertion (ECO:0008004)